Organism: Bdellovibrio bacteriovorus HD100. Proteins placed by automatic annotation (unreviewed entries).

Member: 6-carboxytetrahydropterin synthase (EC 4.1.2.50). Genes: Pts (Bd1968, Q6MLN9), ygcM (Bd1863, Q6MLY9), Bd1864 (Q6MLZ0)
  7,8-dihydroneopterin 3'-triphosphate + H2O = 6-carboxy-5,6,7,8-tetrahydropterin + triphosphate + acetaldehyde + 2 H(+) [RHEA:27966]
Member: 7-carboxy-7-deazaguanine synthase (EC 4.3.99.3). Genes: queE (Bd0040, Q6MRN5)
  6-carboxy-5,6,7,8-tetrahydropterin + H(+) = 7-carboxy-7-carbaguanine + NH4(+) [RHEA:27974]

Pathway: 7-cyano-7-deazaguanine biosynthesis (purine metabolism) in Bdellovibrio bacteriovorus HD100.
